CDP-diacylglycerol biosynthesis in Bacteroides reticulotermitis JCM 10512

Class: Phospholipid metabolism. Proteins placed by automatic annotation (unreviewed entries).

Sub-pathway: CDP-diacylglycerol from sn-glycerol 3-phosphate
Step 3 of 3: phosphatidate cytidylyltransferase (EC 2.7.7.41). Genes: JCM10512_2275 (W4UT60)
  a 1,2-diacyl-sn-glycero-3-phosphate + CTP + H(+) = a CDP-1,2-diacyl-sn-glycerol + diphosphate [RHEA:16229]
